Organism: Physcomitrium patens
Source: MapMan bin assignment (MapMan store resource 542)

Genes assigned to this bin (3):
- pp3c16_17210v3.1
- pp3c25_4816v3.1
- pp3c25_4810v3.1

MapMan bin: Secondary metabolism > terpenoids > carotenoid biosynthesis > apocarotenoids > class-CCD4 carotenoid cleavage dioxygenase
Identifier: 9.1.6.3.2
Parent bin: Secondary metabolism > terpenoids > carotenoid biosynthesis > apocarotenoids
